MapMan bin: Coenzyme metabolism > NAD/NADP biosynthesis > NAD kinase
Species: Zostera marina
Database: MapMan bin assignment (PLAZA 5.0)
Identifier: 7.9.5
Parent bin: Coenzyme metabolism > NAD/NADP biosynthesis

Genes assigned to this bin (4):
Zosma05g25820, Zosma07g01560, Zosma01g13990, Zosma05g11080
